Galactose metabolism in Ramphastos sulfuratus

Class: Carbohydrate metabolism. Proteins placed by automatic annotation (unreviewed entries).

Member: UDP-glucose--hexose-1-phosphate uridylyltransferase (EC 2.7.7.12). Genes: Galt (RAMSUL_R02634, A0A852CIZ2)
  alpha-D-galactose 1-phosphate + UDP-alpha-D-glucose = alpha-D-glucose 1-phosphate + UDP-alpha-D-galactose [RHEA:13989]
Member: UDP-glucose 4-epimerase (EC 5.1.3.2); UDP-N-acetylglucosamine 4-epimerase (EC 5.1.3.7). Genes: Gale (RAMSUL_R04547, A0A852CP78)
  UDP-alpha-D-glucose = UDP-alpha-D-galactose [RHEA:22168]
  UDP-N-acetyl-alpha-D-glucosamine = UDP-N-acetyl-alpha-D-galactosamine [RHEA:20517]
Member: aldose 1-epimerase (EC 5.1.3.3). Genes: Galm (RAMSUL_R03930, A0A852BTL6)
  alpha-D-galactose = beta-D-galactose [RHEA:28675]
